Pathway: Cationic antimicrobial peptide (CAMP) resistance - Clavibacter seminis
KEGG pathway csei01503
Organism: Clavibacter seminis (Prokaryotes > Bacteria > Actinomycetota > Clavibacter)
Projected from a reference pathway through KEGG orthologs, so not all of it need apply to this organism.
Only part of this genome's gene assignments is listed here.
Class: Human Diseases > Drug resistance: antimicrobial

Cationic antimicrobial peptides (CAMPs) play an important role in host defense against microbial infection and are key components of the innate immune response. These are found among all classes of life ranging from prokaryotes to humans. In addition to the natural peptides, thousands of synthetic variants have been produced. CAMPs weaken the integrity of the bacterial inner and outer membranes and subsequently kill bacterial cells. On the other hand, bacteria have developed a number of mechanisms against CAMPs. These resistance mechanisms include decreased affinity to CAMPs by substitution of anionic cell surface constituents with cationic molecules; biosynthesis and crosslinking of cell envelope components; external trapping mechanisms that bind or neutralize the CAMPs by direct secretion of proteins, or the release of CAMPs binding molecules from the host cell surface; membrane efflux pumps; and production of peptidases.

Genes
- KYT88_00060: peptidylprolyl isomerase [K03767; EC 5.2.1.8]
